FoF1-type ATP synthase in Leucobacter triazinivorans JW-1

Genome GCF_004208635.1 (Actinomycetota); 8 of 12 orthologous groups present.

- AtpA, FoF1-type ATP synthase, alpha subunit (COG0056; EC 7.1.2.2): EVS81_RS13125 (WP_130110766.1, 541 aa)
  ATP + H2O + 4 H(+)(in) = ADP + phosphate + 5 H(+)(out)
- AtpD, FoF1-type ATP synthase, beta subunit (COG0055; EC 7.1.2.2): EVS81_RS13135 (WP_130110768.1, 487 aa)
  ATP + H2O + 4 H(+)(in) = ADP + phosphate + 5 H(+)(out)
- AtpG, FoF1-type ATP synthase, gamma subunit (COG0224; EC 7.1.2.2): EVS81_RS13130 (WP_130110767.1, 296 aa)
  ATP + H2O + 4 H(+)(in) = ADP + phosphate + 5 H(+)(out)
- AtpH, FoF1-type ATP synthase, delta subunit (COG0712; EC 7.1.2.2): EVS81_RS13120 (WP_130110765.1, 258 aa)
  ATP + H2O + 4 H(+)(in) = ADP + phosphate + 5 H(+)(out)
- AtpC, FoF1-type ATP synthase, epsilon subunit (COG0355; EC 7.1.2.2): EVS81_RS13140 (WP_130110769.1, 86 aa)
  ATP + H2O + 4 H(+)(in) = ADP + phosphate + 5 H(+)(out)
- AtpB, FoF1-type ATP synthase, membrane subunit a (COG0356; EC 7.1.2.2): EVS81_RS13105 (WP_240739855.1, 273 aa)
  ATP + H2O + 4 H(+)(in) = ADP + phosphate + 5 H(+)(out)
- AtpF, FoF1-type ATP synthase, membrane subunit b or b' (COG0711; EC 7.1.2.2): EVS81_RS13115 (WP_130110764.1, 182 aa)
  ATP + H2O + 4 H(+)(in) = ADP + phosphate + 5 H(+)(out)
- AtpE, FoF1-type ATP synthase, membrane subunit c/Archaeal/vacuolar-type H+-ATPase, subunit K (COG0636; EC 7.1.2.2): EVS81_RS13110 (WP_053384488.1, 75 aa)
  ATP + H2O + 4 H(+)(in) = ADP + phosphate + 5 H(+)(out)
Not found in this genome: AtpI (COG3312), AtpZ (COG5336), Atp1 (COG5756), AtpR (COG5757)
